Organism: Aspergillus vadensis CBS 113365. Proteins placed by automatic annotation (unreviewed entries).

Sub-pathway: glycerone phosphate from glycerol (oxidative route)
Step 2 of 2: glycerone kinase (EC 2.7.1.29); triokinase (EC 2.7.1.28). Genes: BO88DRAFT_332242 (A0A319CYG5)
  dihydroxyacetone + ATP = dihydroxyacetone phosphate + ADP + H(+) [RHEA:15773]
  D-glyceraldehyde + ATP = D-glyceraldehyde 3-phosphate + ADP + H(+) [RHEA:13941]

Pathway: glycerol fermentation (polyol metabolism) in Aspergillus vadensis CBS 113365.
